# Pentose phosphate pathway - Agromyces protaetiae
KEGG pathway agf00030
Organism: Agromyces protaetiae (Prokaryotes > Bacteria > Actinomycetota > Agromyces)
Projected from a reference pathway through KEGG orthologs, so not all of it need apply to this organism.
Only part of this genome's gene assignments is listed here.
Class: Metabolism > Carbohydrate metabolism

The pentose phosphate pathway is a process of glucose turnover that produces NADPH as reducing equivalents and pentoses as essential parts of nucleotides. There are two different phases in the pathway. One is irreversible oxidative phase in which glucose-6P is converted to ribulose-5P by oxidative decarboxylation, and NADPH is generated. The other is reversible non-oxidative phase in which phosphorylated sugars are interconverted to generate xylulose-5P, ribulose-5P, and ribose-5P. Phosphoribosyl pyrophosphate (PRPP) formed from ribose-5P is an activated compound used in the biosynthesis of histidine and purine/pyrimidine nucleotides. This pathway map also shows the Entner-Doudoroff pathway where 6-P-gluconate is dehydrated and then cleaved into pyruvate and glyceraldehyde-3P.

Pentose phosphate pathway (Pentose phosphate cycle) (module M00004, complete in this genome):
1. beta-D-Glucose 6-phosphate => D-Glucono-1,5-lactone 6-phosphate. beta-D-Glucose 6-phosphate + NADP+ <=> D-Glucono-1,5-lactone 6-phosphate + NADPH + H+ (R02736, EC 1.1.1.363, 1.1.1.49). Catalysed by glucose-6-phosphate 1-dehydrogenase: ET445_12015. Alternatively: beta-D-Glucose 6-phosphate + NAD+ <=> D-Glucono-1,5-lactone 6-phosphate + NADH + H+ (R10907, EC 1.1.1.363). Catalysed by glucose-6-phosphate 1-dehydrogenase: ET445_12015.
2. D-Glucono-1,5-lactone 6-phosphate => 6-Phospho-D-gluconate. D-Glucono-1,5-lactone 6-phosphate + H2O <=> 6-Phospho-D-gluconate (R02035, EC 3.1.1.31). Catalysed by 6-phosphogluconolactonase: pgl (ET445_12005); 6-phosphogluconolactonase: ET445_08195.
3. 6-Phospho-D-gluconate => D-Ribulose 5-phosphate. 6-Phospho-D-gluconate + NADP+ <=> D-Ribulose 5-phosphate + CO2 + NADPH + H+ (R01528, EC 1.1.1.44). Catalysed by 6-phosphogluconate dehydrogenase: gndA (ET445_08740). Alternatively: 6-Phospho-D-gluconate + NAD+ <=> D-Ribulose 5-phosphate + CO2 + NADH + H+ (R10221, EC 1.1.1.343). Catalysed by 6-phosphogluconate dehydrogenase: gndA.
4. D-Ribulose 5-phosphate <=> D-Xylulose 5-phosphate (R01529, EC 5.1.3.1). Catalysed by ribulose-phosphate 3-epimerase: rpe (ET445_11845).
5. From the product of step 3: D-Ribulose 5-phosphate <=> D-Ribose 5-phosphate. D-Ribose 5-phosphate <=> D-Ribulose 5-phosphate (R01056, EC 5.3.1.6). Catalysed by ribose 5-phosphate isomerase B: ET445_11365.
6. D-Ribose 5-phosphate + D-Xylulose 5-phosphate <=> Sedoheptulose 7-phosphate + D-Glyceraldehyde 3-phosphate. Sedoheptulose 7-phosphate + D-Glyceraldehyde 3-phosphate <=> D-Ribose 5-phosphate + D-Xylulose 5-phosphate (R01641, EC 2.2.1.1). Catalysed by transketolase: ET445_12030.
7. Sedoheptulose 7-phosphate + D-Glyceraldehyde 3-phosphate <=> D-Erythrose 4-phosphate + D-Fructose 6-phosphate (R08575, EC 2.2.1.2). Catalysed by transaldolase: tal (ET445_12025).
8. D-Erythrose 4-phosphate + D-Xylulose 5-phosphate <=> D-Fructose 6-phosphate + D-Glyceraldehyde 3-phosphate. D-Fructose 6-phosphate + D-Glyceraldehyde 3-phosphate <=> D-Erythrose 4-phosphate + D-Xylulose 5-phosphate (R01067, EC 2.2.1.1). Catalysed by transketolase: ET445_12030.
9. D-Fructose 6-phosphate <=> alpha-D-Glucose 6-phosphate. alpha-D-Glucose 6-phosphate <=> D-Fructose 6-phosphate (R13199, EC 5.3.1.9). Catalysed by glucose-6-phosphate isomerase: ET445_05355, ET445_12020; glucose-6-phosphate isomerase, archaeal: ET445_10640.
10. alpha-D-Glucose 6-phosphate <=> beta-D-Glucose 6-phosphate (R02739, EC 5.3.1.9). Catalysed by glucose-6-phosphate isomerase: ET445_05355, ET445_12020; glucose-6-phosphate isomerase, archaeal: ET445_10640.

Formaldehyde assimilation, ribulose monophosphate pathway (module M00345, partly present):
1. D-Ribulose 5-phosphate + Formaldehyde <=> D-arabino-Hex-3-ulose 6-phosphate. Reaction R05338.
2. D-arabino-Hex-3-ulose 6-phosphate <=> D-Fructose 6-phosphate. Reaction R05339.
3. D-Fructose 6-phosphate => D-Fructose 1,6-bisphosphate. ATP + D-Fructose 6-phosphate <=> ADP + D-Fructose 1,6-bisphosphate (R00756, EC 2.7.1.11). Catalysed by ATP-dependent phosphofructokinase / diphosphate-dependent phosphofructokinase: ET445_14725.
4. D-Fructose 1,6-bisphosphate <=> D-Glyceraldehyde 3-phosphate. D-Fructose 1,6-bisphosphate <=> Glycerone phosphate + D-Glyceraldehyde 3-phosphate (R01068, EC 4.1.2.13). Catalysed by fructose-bisphosphate aldolase, class II: ET445_07775, fbaA (ET445_09260).

Further reactions:
  2-Dehydro-3-deoxy-6-phospho-D-gluconate <=> D-Glyceraldehyde 3-phosphate + Pyruvate (R05605, EC 4.1.2.14). Catalysed by 2-dehydro-3-deoxyphosphogluconate aldolase / (4S)-4-hydroxy-2-oxoglutarate aldolase: ET445_08200, ET445_10670.
  2-Dehydro-3-deoxy-D-gluconate => 2-Dehydro-3-deoxy-6-phospho-D-gluconate. ATP + 2-Dehydro-3-deoxy-D-gluconate <=> ADP + 2-Dehydro-3-deoxy-6-phospho-D-gluconate (R01541, EC 2.7.1.45). Catalysed by 2-dehydro-3-deoxygluconokinase: ET445_08205.
  D-Xylulose 5-phosphate => D-Glyceraldehyde 3-phosphate. D-Xylulose 5-phosphate + Orthophosphate <=> Acetyl phosphate + D-Glyceraldehyde 3-phosphate + H2O (R01621, EC 4.1.2.9). Catalysed by xylulose-5-phosphate/fructose-6-phosphate phosphoketolase: ET445_00540.
  D-Fructose 6-phosphate <=> D-Fructose 1,6-bisphosphate. Diphosphate + D-Fructose 6-phosphate <=> Orthophosphate + D-Fructose 1,6-bisphosphate (R00764, EC 2.7.1.90). Catalysed by ATP-dependent phosphofructokinase / diphosphate-dependent phosphofructokinase: ET445_14725.
  D-Fructose 1,6-bisphosphate => D-Fructose 6-phosphate. D-Fructose 1,6-bisphosphate + H2O <=> D-Fructose 6-phosphate + Orthophosphate (R00762, EC 3.1.3.11). Catalysed by fructose-1,6-bisphosphatase II: ET445_09265, glpX (ET445_09270).
  alpha-D-Glucose 6-phosphate <=> beta-D-Fructose 6-phosphate (R02740, EC 5.3.1.9). Catalysed by glucose-6-phosphate isomerase: ET445_05355, ET445_12020; glucose-6-phosphate isomerase, archaeal: ET445_10640.
  D-Gluconic acid => 6-Phospho-D-gluconate. ATP + D-Gluconic acid <=> ADP + 6-Phospho-D-gluconate (R01737, EC 2.7.1.12). Catalysed by gluconokinase: ET445_08985.
  D-Glucono-1,5-lactone => D-Gluconic acid. D-Glucono-1,5-lactone + H2O <=> D-Gluconic acid (R01519, EC 3.1.1.17). Catalysed by gluconolactonase: ET445_08915.
  D-Ribose <=> D-Ribose 5-phosphate. ATP + D-Ribose <=> ADP + D-Ribose 5-phosphate (R01051, EC 2.7.1.15). Catalysed by ribokinase: ET445_01685, ET445_02570.
  alpha-D-Ribose 1-phosphate <=> D-Ribose 5-phosphate (R01057, EC 5.4.2.2). Catalysed by phosphoglucomutase: ET445_02460.
  2-Deoxy-D-ribose 5-phosphate <=> D-Glyceraldehyde 3-phosphate. 2-Deoxy-D-ribose 5-phosphate <=> D-Glyceraldehyde 3-phosphate + Acetaldehyde (R01066, EC 4.1.2.4). Catalysed by deoxyribose-phosphate aldolase: deoC (ET445_14780).
  Deoxyribose <=> 2-Deoxy-D-ribose 5-phosphate. 2-Deoxy-D-ribose 5-phosphate + ADP <=> Deoxyribose + ATP (R02750, EC 2.7.1.15). Catalysed by ribokinase: ET445_01685, ET445_02570.

Modules complete in this genome:
  Glucuronate degradation, glucuronate => pyruvate + glyceraldehyde-3P (M00061)
  Pentose phosphate pathway (Pentose phosphate cycle) (M00004)
  Pentose phosphate pathway, oxidative phase, glucose-6P => ribulose-5P (M00006)
  Pentose phosphate pathway, non-oxidative phase, fructose-6P => ribose-5P (M00007)
